Organism: Triticum turgidum

Inferred computationally, by protein orthology, from the curated rice pathway; names of forms and residue numbers follow that pathway's proteins.

Steps in order:

1. Activation of E2F:DP complex
Reaction: DP:E2F:RBR => DP:E2F + Phospho-RBR
Takes place in: nucleoplasm
Enzyme or catalyst: Phospho-CDKA:CycD, cyclin-dependent protein serine/threonine kinase activity (EC 2.7.11.22)
Where:
  DP:E2F:RBR = complex of Homologues of DP transcription factor, E2F, RBR
  Homologues of DP transcription factor = any of TRITD3Av1G178800, TRITD3Bv1G160070
  E2F = any of Homologues of E2F1, Homologues of E2F2, Homologues of E2F3
  Homologues of E2F1 = any of TRITD6Av1G103090, TRITD6Bv1G106520
  Homologues of E2F2 = any of TRITD5Bv1G077130, TRITD5Av1G094650
  Homologues of E2F3 = any of TRITD2Av1G007770, TRITD2Bv1G009540
  RBR = any of Homologues of RBR1, Homologues of RBR2
  Homologues of RBR1 = any of TRITD7Bv1G080040, TRITD7Av1G107190
  Homologues of RBR2 = any of TRITD4Av1G081970, TRITD4Bv1G080890
  DP:E2F = complex of Homologues of DP transcription factor, E2F
  Phospho-RBR = any of Homologues of Phospho-RBR1, Homologues of Phospho-RBR2
  Homologues of Phospho-RBR1 = any of phospho-TRITD7Bv1G080040, phospho-TRITD7Av1G107190
  phospho-TRITD7Bv1G080040: with phosphorylated residue
  phospho-TRITD7Av1G107190: with phosphorylated residue
  Homologues of Phospho-RBR2 = any of phospho-TRITD4Av1G081970, phospho-TRITD4Bv1G080890
  phospho-TRITD4Av1G081970: with phosphorylated residue
  phospho-TRITD4Bv1G080890: with phosphorylated residue
  Phospho-CDKA:CycD = complex of CycD, Ghost homologue of Phospho-CDKA
  CycD = any of Homologues of CycD2-1, Homologues of CycD3-2, Homologues of CycD4-1
  Homologues of CycD2-1 = any of TRITD0Uv1G042090, TRITD5Bv1G121120
  Homologues of CycD3-2 = any of TRITD5Av1G119680, TRITD5Bv1G099150
  Homologues of CycD4-1 = any of TRITD5Bv1G140890, TRITD5Av1G151630, TRITD5Av1G151700, TRITD5Bv1G140810

Genes (sub-pathways included) (78): TRITD0Uv1G042090, TRITD0Uv1G090310, TRITD1Av1G006420, TRITD1Av1G031620, TRITD1Av1G042780, TRITD1Av1G064200, TRITD1Av1G166850, TRITD1Av1G182090, TRITD1Bv1G007700, TRITD1Bv1G040390, TRITD1Bv1G046960, TRITD1Bv1G068400, TRITD1Bv1G152670, TRITD1Bv1G169200, TRITD2Av1G005740, TRITD2Av1G007770, TRITD2Av1G047110, TRITD2Av1G169260, TRITD2Bv1G006480, TRITD2Bv1G009540, TRITD2Bv1G060560, TRITD2Bv1G140780, TRITD3Av1G038870, TRITD3Av1G121510, TRITD3Av1G176650, TRITD3Av1G178800, TRITD3Av1G221800, TRITD3Av1G226790, TRITD3Bv1G047830, TRITD3Bv1G104340, TRITD3Bv1G158410, TRITD3Bv1G160070, TRITD3Bv1G207910, TRITD3Bv1G213520, TRITD4Av1G000650, TRITD4Av1G021300, TRITD4Av1G081970, TRITD4Av1G155910, TRITD4Bv1G080890, TRITD4Bv1G148680, TRITD4Bv1G174450, TRITD5Av1G047420, TRITD5Av1G094650, TRITD5Av1G108570, TRITD5Av1G119680, TRITD5Av1G142700, TRITD5Av1G151630, TRITD5Av1G151700, TRITD5Av1G185910, TRITD5Av1G206200, TRITD5Bv1G044340, TRITD5Bv1G077130, TRITD5Bv1G090310, TRITD5Bv1G099150, TRITD5Bv1G121120, TRITD5Bv1G132360, TRITD5Bv1G140810, TRITD5Bv1G140890, TRITD5Bv1G175620, TRITD5Bv1G202460, TRITD6Av1G026310, TRITD6Av1G103090, TRITD6Av1G212160, TRITD6Av1G224960, TRITD6Bv1G039460, TRITD6Bv1G106520, TRITD6Bv1G208050, TRITD6Bv1G225080, TRITD7Av1G047600, TRITD7Av1G074840, TRITD7Av1G107190, TRITD7Av1G232930, TRITD7Av1G241380, TRITD7Bv1G021460, TRITD7Bv1G050460, TRITD7Bv1G080040, TRITD7Bv1G182330, TRITD7Bv1G190480

These steps make up the pathway: G1/S transition
Plant Reactome R-TTU-9640887

Part of: Mitosis
Contains the pathways:
- Assembly of pre-replication complex (followed by: Activation of pre-replication complex)
- Activation of pre-replication complex